Nitrogen metabolism in Leucobacter chromiiresistens JG 31
Subsystem of EMBL GEMs Leucobacter chromiiresistens JG 31, a genome-scale metabolic model of Leucobacter chromiiresistens JG 31. It holds 4 reactions and 4 genes.
The model file names no subsystems; reactions are grouped by the subsystem or pathway that their identifiers have in BiGG, VMH, KEGG or MetaCyc, so a group may be only a fragment of its pathway.

1. Agmatine deaminase, EC 3.5.3.12
   Agmatine + H2O => H+ + Ammonium + N-Carbamoylputrescine  (cytosol)
   Genes: WP_010156482.1

2. N-carbamoylputrescine amidohydrolase
   2 H+ + 2 H2O + N-Carbamoylputrescine => Bicarbonate + Ammonium + Putrescine  (cytosol)
   Genes: WP_010155842.1

3. GLYCL 2, EC 2.1.2.10
   CO2 + 5,10-Methylenetetrahydrofolate + NADH + Ammonium => Glycine + NAD+ + 5,6,7,8-Tetrahydrofolate  (cytosol)
   Genes: WP_010157624.1

4. Carboxylic acid dissociation
   CO2 + H2O <=> Carbonic acid  (cytosol)
   Genes: WP_010157738.1

Genes: WP_010156482.1, WP_010155842.1, WP_010157624.1, WP_010157738.1